Chorismate biosynthesis in Haliscomenobacter hydrossis DSM 1100

Class: Metabolic intermediate biosynthesis. Proteins placed by automatic annotation (unreviewed entries).

Sub-pathway: chorismate from D-erythrose 4-phosphate and phosphoenolpyruvate
Step 3 of 7: 3-dehydroquinate dehydratase (EC 4.2.1.10). Genes: aroQ (Halhy_2770, F4L205)
  3-dehydroquinate = 3-dehydroshikimate + H2O [RHEA:21096]
Step 5 of 7: shikimate kinase (EC 2.7.1.71). Genes: aroK (Halhy_5946, F4L096)
  shikimate + ATP = 3-phosphoshikimate + ADP + H(+) [RHEA:13121]
Step 6 of 7: 3-phosphoshikimate 1-carboxyvinyltransferase (EC 2.5.1.19). Genes: Halhy_3795 (F4L240)
  3-phosphoshikimate + phosphoenolpyruvate = 5-O-(1-carboxyvinyl)-3-phosphoshikimate + phosphate [RHEA:21256]
Step 7 of 7: chorismate synthase (EC 4.2.3.5). Genes: aroC (Halhy_5525, F4KSE7)
  5-O-(1-carboxyvinyl)-3-phosphoshikimate = chorismate + phosphate [RHEA:21020]
